Prephenate biosynthesis in Dehalogenimonas formicexedens

Class: Metabolic intermediate biosynthesis. Proteins placed by automatic annotation (unreviewed entries).

Sub-pathway: prephenate from chorismate
Step 1 of 1: chorismate mutase (EC 5.4.99.5); prephenate dehydratase (EC 4.2.1.51). Genes: pheA1 (Dform_00178, A0A1P8F4Y1)
  chorismate = prephenate [RHEA:13897]
  prephenate + H(+) = 3-phenylpyruvate + CO2 + H2O [RHEA:21648]
